Organism: Brassica rapa
Source: MapMan bin assignment (PLAZA 5.0)

Genes assigned to this bin (2):
- BraA05t22076Z
- BraA06t23678Z

MapMan bin: Photosynthesis > photorespiration > glycine decarboxylase complex > dihydrolipoyl dehydrogenase component L-protein
Identifier: 1.3.4.3
Parent bin: Photosynthesis > photorespiration > glycine decarboxylase complex
